A KEGG organism pathway
Organism: Sphingomonas rhizophila (Prokaryotes > Bacteria > Alphaproteobacteria > Sphingomonas)
Genes are placed on KEGG's reference pathway by orthology. The organism may not use every step.

[Genes]
- H9L12_08925: D-alanine--D-alanine ligase [K01921; EC 6.3.2.4]
- H9L12_08960: UDP-N-acetylmuramoyl-tripeptide--D-alanyl-D-alanine ligase [K01929; EC 6.3.2.10]
- H9L12_08955: phospho-N-acetylmuramoyl-pentapeptide-transferase [K01000; EC 2.7.8.13]
- murG (H9L12_08940): undecaprenyldiphospho-muramoylpentapeptide beta-N-acetylglucosaminyltransferase [K02563; EC 2.4.1.227]

The pathway described above: Vancomycin resistance - Sphingomonas rhizophila
KEGG pathway srhi01502
Class: Human Diseases > Drug resistance: antimicrobial

Vancomycin (VCM) is a glycopeptide antibiotic agent that inhibits the synthesis of peptidolgycan in the production of bacterial cell walls. It is active in most Gram-positive bacteria and acts by binding to the D-Ala-D-Ala C-terminus of pentapeptide, thus blocking the addition of subunits to the peptidoglycan backbone. The resistance to VCM was first described among enterococci in the late 1980s in Europe. Subsequently, vancomycin-resistant enteococci (VRE) have been observed in many countries. The genes encoding resistance are carried on plasmids that can tranfer themselves from cell to cell and on tranponsons that can jump from plamids to the chromosome. Up to now, at least six resistance operon types are characterized, namely VanA, VanB, VanC, VanD, VanE and VanG. The VanA and VanB operons are detected on plasmids or in the chromosome, whereas the rest are found in the chromosome. In addition, Streptomyces, which is non-pathogenic, non-glycopeptide-producing actinomycete, also shows high-level resistance to VCM. In Streptomyces, novel genes (vanK and vanJ) are characterized with no counterparts found in the resistance clusters of pathogenic bacteria. The expression of vancomycin resistance pathway is induced by the VanS-VanR two component system, and D-Ala-D-Lac or D-Ala-D-Ser dipsipeptides are formed in place of D-Ala-D-Ala dipeptide. Thus, VCM cannot bind to pentadepsipeptide[D-Lac] or pentadepsipeptide[D-Ser]. The D-Ala-D-Lac variation shows high levels of resistance to VCM, especially in VanA type, wheras the D-Ala-D-Ser variation shows low levels of resistance. The modified pepidoglycan can interact with cross-linking enzymes (PBPs), thus cell wall is successfully formed.
